# Carbohydrate metabolism > nucleotide sugar biosynthesis > UDP-D-galacturonic acid biosynthesis > salvage biosynthesis > galacturonokinase

Organism: Aquilegia oxysepala
Source: MapMan bin assignment (PLAZA 5.0)

Genes assigned to this bin (1):
- Aqoxy7G02706

Identifier: 3.13.4.2.1
Parent bin: Carbohydrate metabolism > nucleotide sugar biosynthesis > UDP-D-galacturonic acid biosynthesis > salvage biosynthesis
